L-tryptophan degradation via kynurenine pathway in Trichoderma harzianum CBS 226.95

Class: Amino-acid degradation. Proteins placed by automatic annotation (unreviewed entries).

Sub-pathway: L-kynurenine from L-tryptophan
Step 2 of 2: arylformamidase (EC 3.5.1.9). Genes: M431DRAFT_7143 (A0A2T4A6A5)
  N-formyl-L-kynurenine + H2O = L-kynurenine + formate + H(+) [RHEA:13009]
